L-tryptophan biosynthesis in Halopseudomonas bauzanensis

Class: Amino-acid biosynthesis. Proteins placed by automatic annotation (unreviewed entries).

Sub-pathway: L-tryptophan from chorismate
Step 1 of 5: anthranilate synthase (EC 4.1.3.27). Genes: trpE (SAMN04487855_1224, A0A031MHS9)
  chorismate + L-glutamine = anthranilate + pyruvate + L-glutamate + H(+) [RHEA:21732]
Step 2 of 5: anthranilate phosphoribosyltransferase (EC 2.4.2.18). Genes: trpD (SAMN04487855_1222, A0A1I4KJP0)
  N-(5-phospho-beta-D-ribosyl)anthranilate + diphosphate = 5-phospho-alpha-D-ribose 1-diphosphate + anthranilate [RHEA:11768]
Step 3 of 5: phosphoribosylanthranilate isomerase (EC 5.3.1.24). Genes: trpF (SAMN04487855_0326, A0A1H9R7P9)
  N-(5-phospho-beta-D-ribosyl)anthranilate = 1-(2-carboxyphenylamino)-1-deoxy-D-ribulose 5-phosphate [RHEA:21540]
Step 4 of 5: indole-3-glycerol-phosphate synthase (EC 4.1.1.48). Genes: trpC (SAMN04487855_1221, A0A1I4KJL1)
  1-(2-carboxyphenylamino)-1-deoxy-D-ribulose 5-phosphate + H(+) = (1S,2R)-1-C-(indol-3-yl)glycerol 3-phosphate + CO2 + H2O [RHEA:23476]
Step 5 of 5: tryptophan synthase (EC 4.2.1.20). Genes: trpA (SAMN04487855_0324, A0A031MH75), trpB (SAMN04487855_0325, A0A031MIQ6)
  (1S,2R)-1-C-(indol-3-yl)glycerol 3-phosphate + L-serine = D-glyceraldehyde 3-phosphate + L-tryptophan + H2O [RHEA:10532]
